Phospholipid biosynthesis in Tamlana carrageenivorans UJ94

Genome GCF_002893765.1 (Bacteroidota); 3 of 8 orthologous groups present.

- PlsC, 1-acyl-sn-glycerol-3-phosphate acyltransferase (COG0204; EC 2.3.1.51): C1A40_RS00710 (WP_241910461.1, 343 aa), C1A40_RS02740 (WP_102994564.1, 265 aa), C1A40_RS05970 (WP_102995098.1, 245 aa), C1A40_RS06085 (WP_102995121.1, 246 aa), C1A40_RS07455 (WP_102995360.1, 1226 aa), C1A40_RS15130 (WP_102996628.1, 182 aa)
- Psd, Phosphatidylserine decarboxylase (COG0688; EC 4.1.1.65): C1A40_RS10200 (WP_102995809.1, 217 aa)
- PgpB, Membrane-associated phospholipid phosphatase (COG0671; EC 3.1.3.27): C1A40_RS17455 (WP_102996993.1, 190 aa)
Not found in this genome: PlsB (COG2937), CdsA (COG0575), Cls (COG1502), PgsA (COG0558), PgpA (COG1267)
